A KEGG organism pathway
Organism: Bacteriovorax sp. As-1
Genes are placed on KEGG's reference pathway by orthology. The organism may not use every step.
Only part of this genome's gene assignments is listed here.

## Reactions
* Sedoheptulose 7-phosphate <=> D-glycero-beta-D-manno-Heptose 7-phosphate (R05645, EC 5.3.1.28). Catalysed by D-sedoheptulose 7-phosphate isomerase: gmhA (ACN20O_09490).
* Sedoheptulose 7-phosphate <=> D-glycero-alpha-D-manno-Heptose 7-phosphate (R09769, EC 5.3.1.28). Catalysed by D-sedoheptulose 7-phosphate isomerase: gmhA.
* N-Acetyl-alpha-D-glucosamine 1-phosphate => UDP-N-acetyl-alpha-D-glucosamine. UTP + N-Acetyl-alpha-D-glucosamine 1-phosphate <=> Diphosphate + UDP-N-acetyl-alpha-D-glucosamine (R00416, EC 2.7.7.23). Catalysed by bifunctional UDP-N-acetylglucosamine pyrophosphorylase / glucosamine-1-phosphate N-acetyltransferase: glmU (ACN20O_09115).

Name of this pathway: O-Antigen nucleotide sugar biosynthesis - Bacteriovorax sp. As-1
KEGG pathway bavx00541
Class: Metabolism > Glycan biosynthesis and metabolism
